One subsystem of EMBL GEMs Nonlabens marinus S1 08, a genome-scale metabolic model of Nonlabens marinus S1 08: 5 reactions and 5 genes.
The model file names no subsystems; reactions are grouped by the subsystem or pathway that their identifiers have in BiGG, VMH, KEGG or MetaCyc, so a group may be only a fragment of its pathway.

1. Glutaminase, EC 6.3.5.5
   L-Glutamine + H2O => L-Glutamate + Ammonium  (periplasm)
   Genes: WP_041495258.1

2. Glutamine synthetase, EC 6.3.1.2
   ATP + L-Glutamate + Ammonium => ADP + L-Glutamine + H+ + Phosphate  (cytosol)
   Genes: WP_041496354.1

3. Glutaminase, EC 6.3.5.5
   L-Glutamine + H2O => L-Glutamate + Ammonium  (cytosol)
   Genes: WP_041497276.1

4. Glutamate dehydrogenase  NAD, EC 1.4.1.4
   L-Glutamate + H2O + Nicotinamide adenine dinucleotide => 2-Oxoglutarate + H+ + Nicotinamide adenine dinucleotide - reduced + Ammonium  (cytosol)
   Genes: WP_041495292.1

5. Glutamate dehydrogenase (NADP), EC 1.4.1.4
   L-Glutamate + H2O + Nicotinamide adenine dinucleotide phosphate <=> 2-Oxoglutarate + H+ + Nicotinamide adenine dinucleotide phosphate - reduced + Ammonium  (cytosol)
   Genes: WP_041495292.1 or WP_041495978.1

Subsystem: Glutamate metabolism